Target: Rab9a
Organism: Rattus norvegicus (translated from human by orthology)
Identifier: Q99P75
Protein name: Ras-related protein Rab-9A

Regulation collected from pathway and interaction resources:
1. Binding partners, no direction known: A6I4F2 [Lit-BM-17, SPIKE; PMID 19490898]; A6J8V5 [HINT, HPRD; PMID 11485202, 11707390]; Gdi1 [BioGRID, HINT, HPRD; PMID 7744738, 26496610, 33961781, 35271311]; Gdi2 [HINT, HPRD, SPIKE; PMID 10512627, 33961781, 35271311, 16189514]; Nisch [IntAct, Lit-BM-17; PMID 23386062]